# Ubiquinone and other terpenoid-quinone biosynthesis - Staphylococcus edaphicus
KEGG pathway seda00130
Organism: Staphylococcus edaphicus (Prokaryotes > Bacteria > Bacilli > Staphylococcus)
Projected from a reference pathway through KEGG orthologs, so not all of it need apply to this organism.
Class: Metabolism > Metabolism of cofactors and vitamins

Ubiquinone (UQ), also called coenzyme Q, and plastoquinone (PQ) are electron carriers in oxidative phosphorylation and photosynthesis, respectively. The quinoid nucleus of ubiquinone is derived from the shikimate pathway; 4-hydroxybenzoate is directly formed from chorismate in bacteria, while it can be formed from either chorismate or tyrosine in yeast. The following biosynthesis of terpenoid moiety involves reactions of prenylation, decarboxylation, and three hydroxylations alternating with three methylations. The order of these reactions are somewhat different between bacteria and yeast. Phylloquinone (vitamin K1), menaquinone (vitamin K2), and tocopherol (vitamin E) are fat-soluble vitamins. Phylloquinone is a compound present in all photosynthetic plants serving as a cofactor for photosystem I-mediated electron transport. Menaquinone is an obligatory component of the electron-transfer pathway in bacteria.

Menaquinone biosynthesis, chorismate (+ polyprenyl-PP) => menaquinol (module M00116, complete in this genome):
1) Chorismate <=> Isochorismate (R01717, EC 5.4.4.2). Catalysed by menaquinone-specific isochorismate synthase: MNY58_09380.
2) Isochorismate => 2-Succinyl-5-enolpyruvyl-6-hydroxy-3-cyclohexene-1-carboxylate. Isochorismate + 2-Oxoglutarate <=> 2-Succinyl-5-enolpyruvyl-6-hydroxy-3-cyclohexene-1-carboxylate + CO2 (R08165, EC 2.2.1.9). Catalysed by 2-succinyl-5-enolpyruvyl-6-hydroxy-3-cyclohexene-1-carboxylate synthase: menD (MNY58_09375).
3) 2-Succinyl-5-enolpyruvyl-6-hydroxy-3-cyclohexene-1-carboxylate => (1R,6R)-6-Hydroxy-2-succinylcyclohexa-2,4-diene-1-carboxylate. 2-Succinyl-5-enolpyruvyl-6-hydroxy-3-cyclohexene-1-carboxylate <=> (1R,6R)-6-Hydroxy-2-succinylcyclohexa-2,4-diene-1-carboxylate + Pyruvate (R08166, EC 4.2.99.20). Catalysed by 2-succinyl-6-hydroxy-2,4-cyclohexadiene-1-carboxylate synthase: menH (MNY58_09370).
4) (1R,6R)-6-Hydroxy-2-succinylcyclohexa-2,4-diene-1-carboxylate => 2-Succinylbenzoate. 2-Succinylbenzoate + H2O <=> (1R,6R)-6-Hydroxy-2-succinylcyclohexa-2,4-diene-1-carboxylate (R04031, EC 4.2.1.113). Catalysed by o-succinylbenzoate synthase: menC (MNY58_05645).
5) 2-Succinylbenzoate => 2-Succinylbenzoyl-CoA. ATP + 2-Succinylbenzoate + CoA <=> AMP + Diphosphate + 2-Succinylbenzoyl-CoA (R04030, EC 6.2.1.26). Catalysed by o-succinylbenzoate---CoA ligase: menE (MNY58_05640).
6) 2-Succinylbenzoyl-CoA <=> 1,4-Dihydroxy-2-naphthoyl-CoA. 2-Succinylbenzoyl-CoA <=> 1,4-Dihydroxy-2-naphthoyl-CoA + H2O (R07263, EC 4.1.3.36). Catalysed by naphthoate synthase: menB (MNY58_09365).
7) 1,4-Dihydroxy-2-naphthoyl-CoA => 1,4-Dihydroxy-2-naphthoate. 1,4-Dihydroxy-2-naphthoyl-CoA + H2O <=> 1,4-Dihydroxy-2-naphthoate + CoA (R07262, EC 3.1.2.28). Catalysed by 1,4-dihydroxy-2-naphthoyl-CoA hydrolase: MNY58_09785.
8) 1,4-Dihydroxy-2-naphthoate + all-trans-Polyprenyl diphosphate => Demethylmenaquinol. all-trans-Polyprenyl diphosphate + 1,4-Dihydroxy-2-naphthoate <=> Demethylmenaquinol + Diphosphate + CO2 (R10757, EC 2.5.1.74). Catalysed by 1,4-dihydroxy-2-naphthoate polyprenyltransferase: MNY58_09385.
9) Demethylmenaquinol => Menaquinol. Demethylmenaquinol + S-Adenosyl-L-methionine <=> Menaquinol + S-Adenosyl-L-homocysteine (R09736, EC 2.1.1.163). Catalysed by demethylmenaquinone methyltransferase / 2-methoxy-6-polyprenyl-1,4-benzoquinol methylase: MNY58_07155.

Further reactions:
  2-Methoxy-6-all-trans-polyprenyl-1,4-benzoquinol => 5-Methoxy-2-methyl-3-(all-trans-polyprenyl)benzene-1,4-diol. S-Adenosyl-L-methionine + 2-Methoxy-6-all-trans-polyprenyl-1,4-benzoquinol <=> S-Adenosyl-L-homocysteine + 5-Methoxy-2-methyl-3-(all-trans-polyprenyl)benzene-1,4-diol (R09737, EC 2.1.1.201). Catalysed by demethylmenaquinone methyltransferase / 2-methoxy-6-polyprenyl-1,4-benzoquinol methylase: MNY58_07155.
  2-Polyprenyl-6-methoxy-1,4-benzoquinone + S-Adenosyl-L-methionine <=> 2-Polyprenyl-3-methyl-6-methoxy-1,4-benzoquinone + S-Adenosyl-L-homocysteine (R08774). Catalysed by demethylmenaquinone methyltransferase / 2-methoxy-6-polyprenyl-1,4-benzoquinol methylase: MNY58_07155.

Compounds on the reference map, across all species:
L-Tyrosine; 4-Hydroxybenzoate; p-Coumaroyl-CoA; Chorismate; Geranyl diphosphate; Geranylgeranyl diphosphate; Ubiquinol; trans-Cinnamate; Homogentisate; 4-Coumarate; Menaquinone; Isochorismate; 3-(4-Hydroxyphenyl)pyruvate; Phylloquinone; alpha-Tocopherol; gamma-Tocopherol; 2-Succinylbenzoate; 4-Hydroxybenzoyl-CoA; 2-Succinylbenzoyl-CoA; Phylloquinol; 1,4-Dihydroxy-2-naphthoate; (R)-3-(4-Hydroxyphenyl)lactate; 4-(beta-D-Glucosyloxy)benzoate; all-trans-Nonaprenyl diphosphate; Phytyl diphosphate; 2-Polyprenylphenol; (1R,6R)-6-Hydroxy-2-succinylcyclohexa-2,4-diene-1-carboxylate; Menaquinol; all-trans-Polyprenyl diphosphate; 4-Hydroxy-3-polyprenylbenzoate; Vitamin K1 epoxide; Spirodilactone; Geranylhydroquinone; 2-Phytyl-1,4-naphthoquinone; delta-Tocopherol; beta-Tocopherol; alpha-Tocotrienol; beta-Tocotrienol; gamma-Tocotrienol; delta-Tocotrienol; 1,4-Dihydroxy-2-naphthoyl-CoA; 2-Methyl-6-phytylquinol; 2,3-Dimethyl-5-phytylquinol; 2-Succinyl-5-enolpyruvyl-6-hydroxy-3-cyclohexene-1-carboxylate; Plastoquinol-9; Futalosine; Dehypoxanthine futalosine; Cyclic dehypoxanthine futalosine; 1,4-Dihydroxy-6-naphthoate; Shikonin; 2-Polyprenyl-6-hydroxyphenol; 2-Polyprenyl-6-methoxyphenol; 3,4-Dihydroxy-5-polyprenylbenzoate; 3-Methoxy-4-hydroxy-5-polyprenylbenzoate; 2-Methyl-6-solanyl-1,4-benzoquinol; Geranyl-hydroxybenzoate; 3''-Hydroxy-geranylhydroquinone; Deoxyshikonin; Dihydroechinofuran; Dihydroshikonofuran; Demethylmenaquinol; 2-Methoxy-6-all-trans-polyprenyl-1,4-benzoquinol; 5-Methoxy-2-methyl-3-(all-trans-polyprenyl)benzene-1,4-diol; 2,3-Epoxymenaquinone; 6-Geranylgeranyl-2-methylbenzene-1,4-diol; 6-Geranylgeranyl-2,3-dimethylbenzene-1,4-diol; 3-[(1-Carboxyvinyl)oxy]benzoate; 6-Amino-6-deoxyfutalosine; Demethylphylloquinol; 3-Demethylubiquinol; 2-Carboxy-1,4-naphthoquinone

Modules complete in this genome:
  Menaquinone biosynthesis, chorismate (+ polyprenyl-PP) => menaquinol (M00116)

Related pathways:
  Oxidative phosphorylation; Phenylalanine, tyrosine and tryptophan biosynthesis; Terpenoid backbone biosynthesis
